# Riboflavin metabolism - Fructilactobacillus fructivorans
KEGG pathway lfv00740
Organism: Fructilactobacillus fructivorans (Prokaryotes > Bacteria > Bacilli > Fructilactobacillus)
Projected from a reference pathway through KEGG orthologs, so not all of it need apply to this organism.
Class: Metabolism > Metabolism of cofactors and vitamins

Reactions:
Riboflavin => FMN. ATP + Riboflavin <=> ADP + FMN (R00549, EC 2.7.1.26). Catalysed by riboflavin kinase / FMN adenylyltransferase: ribF (LF543_03775).
FMN => FAD. ATP + FMN <=> Diphosphate + FAD (R00161, EC 2.7.7.2). Catalysed by riboflavin kinase / FMN adenylyltransferase: ribF.
Dimethylallyl diphosphate => Dimethylallyl phosphate. Dimethylallyl diphosphate + H2O <=> Dimethylallyl phosphate + Orthophosphate (R12896, EC 3.6.1.-). Catalysed by ADP-ribose diphosphatase: LF543_04195.
Prenol => Dimethylallyl phosphate. Prenol + ATP <=> Dimethylallyl phosphate + ADP (R12897, EC 2.7.1.-). Catalysed by hydroxyethylthiazole kinase: thiM (LF543_01540).
